# DNA damage response > nonhomologous end-joining (NHEJ) repair > protein ADP-ribosyltransferase (PARP3)

Organism: Digitaria exilis
Source: MapMan bin assignment (PLAZA 5.0)

Genes assigned to this bin (1):
- Dexi1B01G0014740

Identifier: 14.4.4
Parent bin: DNA damage response > nonhomologous end-joining (NHEJ) repair
